# RNA biosynthesis > transcriptional regulation > transcription factor (bHLH)

Organism: Oryza brachyantha
Source: MapMan bin assignment (PLAZA 5.0)

Genes assigned to this bin (154):
OB05G34990, LOC102711960, LOC102720398, LOC102712621, OB01G42230, OB02G27530, LOC102702544, OB02G19900, OB11G25500, OB04G15330, OB08G25940, OB03G11710, OB05G10240, OB07G14260, LOC102704984, LOC102710731, LOC102706837, OB04G19940, OB02G11400, OB07G19980, LOC102700386, OB11G24670, OB04G30380, LOC102706748, OB07G13990,
OB03G15490, LOC102707619, OB04G19930, OB03G19470, LOC102707217, OB01G30110, LOC102703771, OB07G15330, LOC102705326, OB04G37470, LOC102720176, LOC102711330, LOC102714608, OB09G20380, LOC102715670, OB06G22470, LOC102711659, LOC102718370, OB02G35790, OB04G28350, OB09G19710, LOC102704550, LOC102712202, OB09G16590, OB05G29420,
LOC102718077, OB07G26210, OB03G12820, OB03G41880, LOC102705979, OB01G13800, OB07G12160, OB02G40170, LOC102704010, OB12G26450, OB03G34880, LOC102720674, OB08G25230, LOC102719624, OB01G49420, OB08G24910, LOC102701237, LOC102720692, OB01G30040, LOC102701376, OB08G14900, LOC102700860, OB05G15870, LOC102722128, OB01G10550,
OB05G26550, OB02G15220, OB04G17410, OB02G42630, OB05G31840, OB06G35590, LOC102710323, OB06G13990, OB04G16610, OB08G27870, LOC102701618, LOC102702498, OB03G42180, OB05G12600, OB03G36500, OB01G13980, LOC102707001, OB02G30670, OB07G10150, OB03G43250, OB02G36990, LOC102722036, OB03G36530, LOC102706825, LOC102700760,
LOC102705754, OB03G22680, OB02G43130, LOC102711227, OB01G17480, OB07G23510, OB04G24170, OB10G25310, OB07G14580, OB12G24640, OB06G24700, OB10G24520, OB01G44800, OB12G24620, OB06G30890, OB08G10720, LOC102700326, OB12G25120, OB08G22250, LOC102705273, OB08G26810, LOC102707267, OB06G28840, LOC102699735, LOC102711016,
LOC102717472, OB03G45440, OB11G19520, OB01G22030, LOC102703514, LOC102718811, OB08G25860, LOC102719218, OB10G13050, OB05G14140, OB04G32400, OB12G24630, OB09G21960, OB01G16120, OB01G21830, OB01G33010, LOC102713630, LOC102717325, OB0197G10010, OB02G28530, LOC102708160, LOC102703941, OB03G24840, OB06G14990, OB04G28860,
OB04G28390, OB04G24400, OB09G16940, LOC107303722

Identifier: 15.5.30
Parent bin: RNA biosynthesis > transcriptional regulation
